Organism: Dyella choica. Proteins placed by automatic annotation (unreviewed entries).

Sub-pathway: (R)-pantoate from 3-methyl-2-oxobutanoate
Step 1 of 2: 3-methyl-2-oxobutanoate hydroxymethyltransferase (EC 2.1.2.11). Genes: panB (EKH80_01320, A0A3S0WYQ4)
  (6R)-5,10-methylene-5,6,7,8-tetrahydrofolate + 3-methyl-2-oxobutanoate + H2O = 2-dehydropantoate + (6S)-5,6,7,8-tetrahydrofolate [RHEA:11824]
Step 2 of 2: 2-dehydropantoate 2-reductase (EC 1.1.1.169). Genes: EKH80_07795 (A0A432M6U0), panE (EKH80_05845, A0A432MA99)
  (R)-pantoate + NADP(+) = 2-dehydropantoate + NADPH + H(+) [RHEA:16233]

Sub-pathway: beta-alanine from L-aspartate
Step 1 of 1: aspartate 1-decarboxylase (EC 4.1.1.11). Genes: panD (EKH80_01310, A0A432MAU3)
  L-aspartate + H(+) = beta-alanine + CO2 [RHEA:19497]

Sub-pathway: (R)-pantothenate from (R)-pantoate and beta-alanine
Step 1 of 1: pantoate--beta-alanine ligase (AMP-forming) (EC 6.3.2.1). Genes: panC (EKH80_01315, A0A3S0RN83)
  (R)-pantoate + beta-alanine + ATP = (R)-pantothenate + AMP + diphosphate + H(+) [RHEA:10912]

Pathway: (R)-pantothenate biosynthesis (cofactor biosynthesis) in Dyella choica.
